A KEGG organism pathway
Organism: Isorropodon fossajaponicum endosymbiont (Prokaryotes > Bacteria > other Gammaproteobacteria > unclassified Gammaproteobacteria)
Projected from a reference pathway through KEGG orthologs, so not all of it need apply to this organism.

## Reactions
  L-Leucine <=> 4-Methyl-2-oxopentanoate. L-Leucine + 2-Oxoglutarate <=> 4-Methyl-2-oxopentanoate + L-Glutamate (R01090, EC 2.6.1.42). Catalysed by branched-chain amino acid aminotransferase: ilvE (CVFO_0296).
  Enzyme N6-(dihydrolipoyl)lysine => Enzyme N6-(lipoyl)lysine. Enzyme N6-(dihydrolipoyl)lysine + NAD+ <=> Enzyme N6-(lipoyl)lysine + NADH + H+ (R07618, EC 1.8.1.4). Catalysed by dihydrolipoyl dehydrogenase: pdhD (CVFO_0323).
  2-Methylacetoacetyl-CoA => Propanoyl-CoA + Acetyl-CoA. Propanoyl-CoA + Acetyl-CoA <=> CoA + 2-Methylacetoacetyl-CoA (R00927, EC 2.3.1.16). Catalysed by acetyl-CoA acyltransferase: fadA (CVFO_0837).
  Acetyl-CoA <=> Acetoacetyl-CoA. 2 Acetyl-CoA <=> CoA + Acetoacetyl-CoA (R00238, EC 2.3.1.16). Catalysed by acetyl-CoA acyltransferase: fadA.
  L-Valine <=> 3-Methyl-2-oxobutanoic acid. L-Valine + 2-Oxoglutarate <=> 3-Methyl-2-oxobutanoic acid + L-Glutamate (R01214, EC 2.6.1.42). Catalysed by branched-chain amino acid aminotransferase: ilvE.
  L-Isoleucine <=> (S)-3-Methyl-2-oxopentanoic acid. L-Isoleucine + 2-Oxoglutarate <=> (S)-3-Methyl-2-oxopentanoic acid + L-Glutamate (R02199, EC 2.6.1.42). Catalysed by branched-chain amino acid aminotransferase: ilvE.

The pathway described above: Valine, leucine and isoleucine degradation - Isorropodon fossajaponicum endosymbiont
KEGG pathway ifo00280
Class: Metabolism > Amino acid metabolism
